Organism: Saprospira grandis str. Lewin. Proteins placed by automatic annotation (unreviewed entries).

Sub-pathway: L-valine from pyruvate
Step 4 of 4: branched-chain-amino-acid transaminase (EC 2.6.1.42). Genes: ilvE (SGRA_2331, H6L476)
  L-leucine + 2-oxoglutarate = 4-methyl-2-oxopentanoate + L-glutamate [RHEA:18321]
  L-valine + 2-oxoglutarate = 3-methyl-2-oxobutanoate + L-glutamate [RHEA:24813]
  L-isoleucine + 2-oxoglutarate = (S)-3-methyl-2-oxopentanoate + L-glutamate [RHEA:24801]

Pathway: L-valine biosynthesis (amino-acid biosynthesis) in Saprospira grandis str. Lewin.
